A KEGG organism pathway
Organism: Moorella thermoacetica ATCC 39073 (Prokaryotes > Bacteria > Clostridia > Neomoorella)
Genes are placed on KEGG's reference pathway by orthology. The organism may not use every step.

[Reactions]
- L-Methionine => S-Adenosyl-L-methionine. Orthophosphate + Diphosphate + S-Adenosyl-L-methionine <=> ATP + L-Methionine + H2O (R00177, EC 2.5.1.6). Catalysed by S-adenosylmethionine synthetase: Moth_0894.
- 3-Dehydroshikimate => 3,5-Dehydroshikimate. 3-Dehydroshikimate + NADP+ <=> 3,5-Dehydroshikimate + NADPH + H+ (R12885, EC 1.1.1.25). Catalysed by shikimate dehydrogenase: Moth_1558.

The pathway described above: Biosynthesis of various plant secondary metabolites - Moorella thermoacetica ATCC 39073
KEGG pathway mta00999
Class: Metabolism > Biosynthesis of other secondary metabolites
